Organism: Oropetium thomaeum
Source: MapMan bin assignment (PLAZA 5.0)

Polypeptide (10):
Ot_Chr5_g05019 Ot_Chr2_g16053 Ot_Chr1_gn30932 Ot_Chr6_g22717 Ot_Chr6_g01576 Ot_Chr4_g08487 Ot_Chr7_gn37994 Ot_Chr6_g02059 Ot_Chr2_g22090 Ot_Chr4_g07642

MapMan bin: Phytohormone action > signalling peptides > CRP (cysteine-rich-peptide) category > GASA/GAST-peptide activity
Identifier: 11.10.2.1
Parent bin: Phytohormone action > signalling peptides > CRP (cysteine-rich-peptide) category
Child terms with annotated genes: Phytohormone action > signalling peptides > CRP (cysteine-rich-peptide) category > GASA/GAST-peptide activity > GASA-precursor polypeptide (10)
